Protein lipoylation via endogenous pathway in Novosphingobium subterraneum

Class: Protein modification. Proteins placed by automatic annotation (unreviewed entries).

Sub-pathway: protein N(6)-(lipoyl)lysine from octanoyl-[acyl-carrier-protein]
Step 1 of 2: lipoyl(octanoyl) transferase (EC 2.3.1.181). Genes: lipB (NJ75_01645, A0A0B8ZNR8)
  octanoyl-[ACP] + L-lysyl-[protein] = N(6)-octanoyl-L-lysyl-[protein] + holo-[ACP] + H(+) [RHEA:17665]
Step 2 of 2: lipoyl synthase (EC 2.8.1.8). Genes: lipA (NJ75_00404, A0A0B9AE73)
  [[Fe-S] cluster scaffold protein carrying a second [4Fe-4S](2+) cluster] + N(6)-octanoyl-L-lysyl-[protein] + 2 oxidized [2Fe-2S]-[ferredoxin] + 2 S-adenosyl-L-methionine + 4 H(+) = [[Fe-S] cluster scaffold protein] + N(6)-[(R)-dihydrolipoyl]-L-lysyl-[protein] + 4 Fe(3+) + 2 hydrogen sulfide + 2 5'-deoxyadenosine + 2 L-methionine + 2 reduced [2Fe-2S]-[ferredoxin] [RHEA:16585]
